Organism: Acetivibrio mesophilus. Proteins placed by automatic annotation (unreviewed entries).

Sub-pathway: L-methionine from S-methyl-5-thio-alpha-D-ribose 1-phosphate
Step 1 of 6: S-methyl-5-thioribose-1-phosphate isomerase (EC 5.3.1.23). Genes: mtnA (EFD62_02655, A0A4V1K2F9)
  5-(methylsulfanyl)-alpha-D-ribose 1-phosphate = 5-(methylsulfanyl)-D-ribulose 1-phosphate [RHEA:19989]

Pathway: L-methionine biosynthesis via salvage pathway (amino-acid biosynthesis) in Acetivibrio mesophilus.
